# Quorum sensing - Actinotignum urinale
KEGG pathway auu02024
Organism: Actinotignum urinale (Prokaryotes > Bacteria > Actinomycetota > Actinotignum)
Genes are placed on KEGG's reference pathway by orthology. The organism may not use every step.
Only part of this genome's gene assignments is listed here.
Class: Cellular Processes > Cellular community - prokaryotes

Quorum sensing (QS) is a regulatory system that allows bacteria to share information about cell density and adjust gene expression accordingly. All QS bacteria produce and release chemical signal molecules called autoinducers (AIs) that increase in concentration as a function of cell density. The most commonly studied AIs belong to one of the following three categories: acylated homoserine lactones, also referred to as AI-1, used by Gram-negative bacteria; peptide signals, used by Gram-positive bacteria; and AI-2, used by both Gram-negative and Gram-positive bacteria. QS can be divided into at least 4 steps: production of AIs by the bacterial cell; release of AIs, either actively or passively, into the surrounding environment; recognition of AIs by specific receptors; and leading to changes in gene regulation once they exceed a threshold concentration. The processes controlled by QS include virulence, competence, conjugation, antibiotic production, motility, sporulation, and biofilm formation.

[Interactions and regulation (reference wiring, genes placed by orthology)]
- CJ184_002695 [luxS] is linked to R-THMF (relation type not given).

[Genes]
- CJ184_000055: 3-deoxy-7-phosphoheptulonate synthase class II [K01626; EC 2.5.1.54]
- CJ184_003890: anthranilate synthase component I family protein [K01657; EC 4.1.3.27]
- CJ184_003895: aminodeoxychorismate/anthranilate synthase component II [K01658; EC 4.1.3.27]
- CJ184_001050: long-chain fatty acid--CoA ligase [K01897; EC 6.2.1.3]
- CJ184_005955: AMP-dependent synthetase/ligase [K01897; EC 6.2.1.3]
- secA (CJ184_001865): preprotein translocase subunit SecA [K03070; EC 7.4.2.8]
- secE (CJ184_004710): preprotein translocase subunit SecE [K03073]
- secG (CJ184_006825): preprotein translocase subunit SecG [K03075]
- secY (CJ184_004880): preprotein translocase subunit SecY [K03076]
- ffh (CJ184_000930): signal recognition particle protein [K03106; EC 3.6.5.4]
- ftsY (CJ184_000935): fused signal recognition particle receptor [K03110]
- yidC (CJ184_002880): YidC/Oxa1 family membrane protein insertase [K03217]
- CJ184_002695: S-ribosylhomocysteine lyase [K07173; EC 4.4.1.21]
